Purine metabolism - Arcobacter nitrofigilis
KEGG pathway ant00230
Organism: Arcobacter nitrofigilis (Prokaryotes > Bacteria > Campylobacterota > Arcobacter)
Genes are placed on KEGG's reference pathway by orthology. The organism may not use every step.
Class: Metabolism > Nucleotide metabolism

## Guanine ribonucleotide biosynthesis, IMP => GDP,GTP (module M00050, complete in this genome)
1) IMP => Xanthosine 5'-phosphate. IMP + NAD+ + H2O <=> Xanthosine 5'-phosphate + NADH + H+ (R01130, EC 1.1.1.205). Catalysed by IMP dehydrogenase: Arnit_1431.
2) Xanthosine 5'-phosphate => GMP. ATP + Xanthosine 5'-phosphate + Ammonia <=> AMP + Diphosphate + GMP (R01230, EC 6.3.5.2). Catalysed by GMP synthase (glutamine-hydrolysing): Arnit_1382, Arnit_2060. Alternatively: ATP + Xanthosine 5'-phosphate + L-Glutamine + H2O <=> AMP + Diphosphate + GMP + L-Glutamate (R01231, EC 6.3.5.2). Catalysed by GMP synthase (glutamine-hydrolysing): Arnit_1382, Arnit_2060.
3) GMP <=> GDP. ATP + GMP <=> ADP + GDP (R00332, EC 2.7.4.8). Catalysed by guanylate kinase: Arnit_0783.
4) GDP <=> GTP. ATP + GDP <=> ADP + GTP (R00330, EC 2.7.4.6). Catalysed by nucleoside-diphosphate kinase: Arnit_2748.

## Adenine ribonucleotide biosynthesis, IMP => ADP,ATP (module M00049, complete in this genome)
1) IMP => N6-(1,2-Dicarboxyethyl)-AMP. GTP + IMP + L-Aspartate <=> GDP + Orthophosphate + N6-(1,2-Dicarboxyethyl)-AMP (R01135, EC 6.3.4.4). Catalysed by adenylosuccinate synthase: Arnit_0238.
2) N6-(1,2-Dicarboxyethyl)-AMP => AMP. N6-(1,2-Dicarboxyethyl)-AMP <=> Fumarate + AMP (R01083, EC 4.3.2.2). Catalysed by adenylosuccinate lyase: Arnit_0089.
3) AMP <=> ADP. ATP + AMP <=> 2 ADP (R00127, EC 2.7.4.3). Catalysed by adenylate kinase: Arnit_1132, Arnit_1133.
4) ADP <=> ATP. ATP + NDP <=> ADP + Nucleoside triphosphate (R00331, EC 2.7.4.6). Catalysed by nucleoside-diphosphate kinase: Arnit_2748.

## Deoxyribonucleotide biosynthesis, ADP/GDP/CDP/UDP => dATP/dGTP/dCTP/dUTP (module M00053, complete in this genome)
1) ADP => dADP. dADP + Thioredoxin disulfide + H2O <=> Thioredoxin + ADP (R02017, EC 1.17.4.1). Catalysed by ribonucleoside-diphosphate reductase alpha chain: Arnit_0090; ribonucleoside-diphosphate reductase beta chain: Arnit_0091.
2) dADP <=> dATP. ATP + dADP <=> ADP + dATP (R01137, EC 2.7.4.6). Catalysed by nucleoside-diphosphate kinase: Arnit_2748.
3) New starting compound: GDP => dGDP. dGDP + Thioredoxin disulfide + H2O <=> GDP + Thioredoxin (R02019, EC 1.17.4.1). Catalysed by ribonucleoside-diphosphate reductase alpha chain: Arnit_0090; ribonucleoside-diphosphate reductase beta chain: Arnit_0091.
4) dGDP <=> dGTP. ATP + dGDP <=> ADP + dGTP (R01857, EC 2.7.4.6). Catalysed by nucleoside-diphosphate kinase: Arnit_2748.
5) New starting compound: CDP => dCDP. dCDP + Thioredoxin disulfide + H2O <=> Thioredoxin + CDP (R02024, EC 1.17.4.1). Catalysed by ribonucleoside-diphosphate reductase alpha chain: Arnit_0090; ribonucleoside-diphosphate reductase beta chain: Arnit_0091.
6) dCDP => dCTP. ATP + dCDP <=> ADP + dCTP (R02326, EC 2.7.4.6). Catalysed by nucleoside-diphosphate kinase: Arnit_2748.
7) New starting compound: UDP => dUDP. dUDP + Thioredoxin disulfide + H2O <=> Thioredoxin + UDP (R02018, EC 1.17.4.1). Catalysed by ribonucleoside-diphosphate reductase alpha chain: Arnit_0090; ribonucleoside-diphosphate reductase beta chain: Arnit_0091.
8) dUDP => dUTP. ATP + dUDP <=> ADP + dUTP (R02331, EC 2.7.4.6). Catalysed by nucleoside-diphosphate kinase: Arnit_2748.

## De novo purine biosynthesis, PRPP + glutamine => IMP (module M00048, partly present)
1) 5-Phospho-alpha-D-ribose 1-diphosphate + L-Glutamine => 5-Phosphoribosylamine. 5-Phosphoribosylamine + Diphosphate + L-Glutamate <=> L-Glutamine + 5-Phospho-alpha-D-ribose 1-diphosphate + H2O (R01072, EC 2.4.2.14). Catalysed by amidophosphoribosyltransferase: Arnit_0451.
2) 5-Phosphoribosylamine => 5'-Phosphoribosylglycinamide. ATP + 5-Phosphoribosylamine + Glycine <=> ADP + Orthophosphate + 5'-Phosphoribosylglycinamide (R04144, EC 6.3.4.13). Catalysed by phosphoribosylamine---glycine ligase: Arnit_1776.
3) 5'-Phosphoribosylglycinamide => 5'-Phosphoribosyl-N-formylglycinamide. 10-Formyltetrahydrofolate + 5'-Phosphoribosylglycinamide <=> Tetrahydrofolate + 5'-Phosphoribosyl-N-formylglycinamide (R04325, EC 2.1.2.2). Catalysed by phosphoribosylglycinamide formyltransferase 1: Arnit_3148. Alternatively: Formate + ATP + 5'-Phosphoribosylglycinamide <=> ADP + Orthophosphate + 5'-Phosphoribosyl-N-formylglycinamide (R06974, EC 6.3.1.21). Catalysed by phosphoribosylglycinamide formyltransferase 2: Arnit_0223.
4) 5'-Phosphoribosyl-N-formylglycinamide => 2-(Formamido)-N1-(5'-phosphoribosyl)acetamidine. ATP + 5'-Phosphoribosyl-N-formylglycinamide + L-Glutamine + H2O <=> ADP + Orthophosphate + 2-(Formamido)-N1-(5'-phosphoribosyl)acetamidine + L-Glutamate (R04463, EC 6.3.5.3). Catalysed by phosphoribosylformylglycinamidine synthase subunit PurS: Arnit_0412; phosphoribosylformylglycinamidine synthase subunit PurQ / glutaminase: Arnit_0413; phosphoribosylformylglycinamidine synthase subunit PurL: Arnit_2406.
5) 2-(Formamido)-N1-(5'-phosphoribosyl)acetamidine => Aminoimidazole ribotide. ATP + 2-(Formamido)-N1-(5'-phosphoribosyl)acetamidine <=> ADP + Orthophosphate + Aminoimidazole ribotide (R04208, EC 6.3.3.1). Catalysed by phosphoribosylformylglycinamidine cyclo-ligase: Arnit_0228.
6) Aminoimidazole ribotide => 5-Carboxyamino-1-(5-phospho-D-ribosyl)imidazole. Reaction R07404. No gene is listed for this step.
7) 5-Carboxyamino-1-(5-phospho-D-ribosyl)imidazole <=> 1-(5-Phospho-D-ribosyl)-5-amino-4-imidazolecarboxylate (R07405, EC 5.4.99.18). Catalysed by 5-(carboxyamino)imidazole ribonucleotide mutase: Arnit_2518.
8) 1-(5-Phospho-D-ribosyl)-5-amino-4-imidazolecarboxylate <=> 1-(5'-Phosphoribosyl)-5-amino-4-(N-succinocarboxamide)-imidazole. ATP + 1-(5-Phospho-D-ribosyl)-5-amino-4-imidazolecarboxylate + L-Aspartate <=> ADP + Orthophosphate + 1-(5'-Phosphoribosyl)-5-amino-4-(N-succinocarboxamide)-imidazole (R04591, EC 6.3.2.6). Catalysed by phosphoribosylaminoimidazole-succinocarboxamide synthase: Arnit_0411.
9) 1-(5'-Phosphoribosyl)-5-amino-4-(N-succinocarboxamide)-imidazole <=> 1-(5'-Phosphoribosyl)-5-amino-4-imidazolecarboxamide. 1-(5'-Phosphoribosyl)-5-amino-4-(N-succinocarboxamide)-imidazole <=> Fumarate + 1-(5'-Phosphoribosyl)-5-amino-4-imidazolecarboxamide (R04559, EC 4.3.2.2). Catalysed by adenylosuccinate lyase: Arnit_0089.
10) 1-(5'-Phosphoribosyl)-5-amino-4-imidazolecarboxamide => 1-(5'-Phosphoribosyl)-5-formamido-4-imidazolecarboxamide. 10-Formyltetrahydrofolate + 1-(5'-Phosphoribosyl)-5-amino-4-imidazolecarboxamide <=> Tetrahydrofolate + 1-(5'-Phosphoribosyl)-5-formamido-4-imidazolecarboxamide (R04560, EC 2.1.2.3). Catalysed by phosphoribosylaminoimidazolecarboxamide formyltransferase / IMP cyclohydrolase: Arnit_2402.
11) 1-(5'-Phosphoribosyl)-5-formamido-4-imidazolecarboxamide <=> IMP. IMP + H2O <=> 1-(5'-Phosphoribosyl)-5-formamido-4-imidazolecarboxamide (R01127, EC 3.5.4.10). Catalysed by phosphoribosylaminoimidazolecarboxamide formyltransferase / IMP cyclohydrolase: Arnit_2402.

## Adenine ribonucleotide degradation, AMP => Urate (module M00958, partly present)
1) AMP => IMP. Reaction R00181. No gene is listed for this step.
2) IMP => Inosine. IMP + H2O <=> Inosine + Orthophosphate (R01126, EC 3.1.3.5). Catalysed by 5'/3'-nucleotidase: Arnit_3039.
3) From the substrate of step 1: AMP => Adenosine. AMP + H2O <=> Adenosine + Orthophosphate (R00183, EC 3.1.3.5). Catalysed by 5'/3'-nucleotidase: Arnit_3039.
4) Adenosine => Inosine. Adenosine + H2O <=> Inosine + Ammonia (R01560, EC 3.5.4.4). Catalysed by purine-nucleoside/S-methyl-5'-thioadenosine phosphorylase / adenosine deaminase: Arnit_1864.
5) Inosine <=> Hypoxanthine. Inosine + Orthophosphate <=> Hypoxanthine + alpha-D-Ribose 1-phosphate (R01863, EC 2.4.2.1). Catalysed by purine-nucleoside/S-methyl-5'-thioadenosine phosphorylase / adenosine deaminase: Arnit_1864; purine/pyrimidine-nucleoside phosphorylase: Arnit_1051, Arnit_1411.
6) Hypoxanthine => Xanthine. Reaction R01768 or R01769. No gene is listed for this step.
7) Xanthine => Urate. Reaction R02103 or R02107. No gene is listed for this step.

## Guanine ribonucleotide degradation, GMP => Urate (module M00959, partly present)
1) GMP => Guanosine. GMP + H2O <=> Guanosine + Orthophosphate (R01227, EC 3.1.3.5). Catalysed by 5'/3'-nucleotidase: Arnit_3039.
2) Guanosine <=> Guanine. Guanosine + Orthophosphate <=> Guanine + alpha-D-Ribose 1-phosphate (R02147, EC 2.4.2.1). Catalysed by purine-nucleoside/S-methyl-5'-thioadenosine phosphorylase / adenosine deaminase: Arnit_1864; purine/pyrimidine-nucleoside phosphorylase: Arnit_1051, Arnit_1411.
3) Guanine => Xanthine. Reaction R01676. No gene is listed for this step.
4) Xanthine => Urate. Reaction R02103 or R02107. No gene is listed for this step.

## Further reactions
* Allantoate <=> Urea. Allantoate + H2O <=> (S)-Ureidoglycolate + Urea (R02422, EC 3.5.3.4). Catalysed by allantoicase: Arnit_1068.
* D-Ribose 5-phosphate => 5-Phospho-alpha-D-ribose 1-diphosphate. ATP + D-Ribose 5-phosphate <=> AMP + 5-Phospho-alpha-D-ribose 1-diphosphate (R01049, EC 2.7.6.1). Catalysed by ribose-phosphate pyrophosphokinase: Arnit_0746.
* 1-(5'-Phosphoribosyl)-5-amino-4-imidazolecarboxamide <=> 5-Amino-4-imidazolecarboxyamide. 1-(5'-Phosphoribosyl)-5-amino-4-imidazolecarboxamide + Diphosphate <=> 5-Amino-4-imidazolecarboxyamide + 5-Phospho-alpha-D-ribose 1-diphosphate (R04378, EC 2.4.2.7). Catalysed by adenine phosphoribosyltransferase: Arnit_0941.
* Adenine => Hypoxanthine. Adenine + H2O <=> Hypoxanthine + Ammonia (R01244, EC 3.5.4.2). Catalysed by adenine deaminase: Arnit_1458.
* dAMP <=> dADP. ATP + dAMP <=> ADP + dADP (R01547, EC 2.7.4.3). Catalysed by adenylate kinase: Arnit_1132, Arnit_1133.
* dAMP <=> Deoxyadenosine. dAMP + H2O <=> Deoxyadenosine + Orthophosphate (R02088, EC 3.1.3.5). Catalysed by 5'/3'-nucleotidase: Arnit_3039.
* AMP <=> Adenine. AMP + Diphosphate <=> Adenine + 5-Phospho-alpha-D-ribose 1-diphosphate (R00190, EC 2.4.2.7). Catalysed by adenine phosphoribosyltransferase: Arnit_0941.
* Adenosine <=> Adenine. Adenosine + Orthophosphate <=> Adenine + alpha-D-Ribose 1-phosphate (R01561, EC 2.4.2.1). Catalysed by purine-nucleoside/S-methyl-5'-thioadenosine phosphorylase / adenosine deaminase: Arnit_1864; purine/pyrimidine-nucleoside phosphorylase: Arnit_1051, Arnit_1411.
* Xanthine => Xanthosine 5'-phosphate. Xanthosine 5'-phosphate + Diphosphate <=> Xanthine + 5-Phospho-alpha-D-ribose 1-diphosphate (R02142, EC 2.4.2.22). Catalysed by xanthine phosphoribosyltransferase: Arnit_2177.
* Xanthosine 5'-phosphate => Xanthosine. Xanthosine 5'-phosphate + H2O <=> Xanthosine + Orthophosphate (R02719, EC 3.1.3.5). Catalysed by 5'/3'-nucleotidase: Arnit_3039.
* Xanthosine <=> Xanthine. Xanthosine + Orthophosphate <=> Xanthine + alpha-D-Ribose 1-phosphate (R02297, EC 2.4.2.1). Catalysed by purine/pyrimidine-nucleoside phosphorylase: Arnit_1051, Arnit_1411.
* (S)-Ureidoglycolate <=> Urea + Glyoxylate. (S)-Ureidoglycolate <=> Glyoxylate + Urea (R00776, EC 4.3.2.3). Catalysed by ureidoglycolate lyase: Arnit_1069.
* Urea => HCO3- + Ammonia. Urea + 2 H2O <=> HCO3- + 2 Ammonia (R13420, EC 3.5.1.5). Catalysed by urease subunit alpha: Arnit_1071; urease subunit gamma/beta: Arnit_1070.
* Oxamate => Oxalate + Ammonia. Oxamate + H2O <=> Oxalate + Ammonia (R11617, EC 3.5.1.126). Catalysed by oxamate amidohydrolase: Arnit_0203.
* ADP => P1,P4-Bis(5'-adenosyl)tetraphosphate. ADP + ATP <=> Orthophosphate + P1,P4-Bis(5'-adenosyl)tetraphosphate (R00126, EC 2.7.7.53). Catalysed by ATP adenylyltransferase: Arnit_1087.
* ATP => 3',5'-Cyclic AMP. ATP <=> 3',5'-Cyclic AMP + Diphosphate (R00089, EC 4.6.1.1). Catalysed by adenylate cyclase: Arnit_0111, Arnit_2068, Arnit_3034.
* 3',5'-Cyclic AMP => AMP. 3',5'-Cyclic AMP + H2O <=> AMP (R00191, EC 3.1.4.17, 3.1.4.53). Catalysed by 3',5'-cyclic-AMP phosphodiesterase: Arnit_2199; 3',5'-cyclic-nucleotide phosphodiesterase: Arnit_0599.
* ATP => dATP. ATP + Formate <=> dATP + CO2 + H2O (R11634, EC 1.1.98.6). Catalysed by ribonucleoside-triphosphate reductase (formate): Arnit_1667.
* Guanine => GMP. GMP + Diphosphate <=> Guanine + 5-Phospho-alpha-D-ribose 1-diphosphate (R01229, EC 2.4.2.22). Catalysed by xanthine phosphoribosyltransferase: Arnit_2177.
* dGTP => dGMP. dGTP + H2O <=> dGMP + Diphosphate (R01855, EC 3.6.1.-). Catalysed by XTP/dITP diphosphohydrolase: Arnit_0821.
* dGMP <=> Deoxyguanosine. dGMP + H2O <=> Deoxyguanosine + Orthophosphate (R01968, EC 3.1.3.5). Catalysed by 5'/3'-nucleotidase: Arnit_3039.
* dGMP <=> dGDP. ATP + dGMP <=> ADP + dGDP (R02090, EC 2.7.4.8). Catalysed by guanylate kinase: Arnit_0783.
* N6-Succino-2-amino-2'-deoxyadenylate => dZMP. N6-Succino-2-amino-2'-deoxyadenylate <=> dZMP + Fumarate (R12851, EC 4.3.2.2). Catalysed by adenylosuccinate lyase: Arnit_0089.
* dZMP => dZDP. dZMP + ATP <=> dZDP + ADP (R12852, EC 2.7.4.8). Catalysed by guanylate kinase: Arnit_0783.
* dZDP => dZTP. dZDP + ATP <=> dZTP + ADP (R12853, EC 2.7.4.6). Catalysed by nucleoside-diphosphate kinase: Arnit_2748.
* dGTP => Deoxyguanosine. dGTP + H2O <=> Deoxyguanosine + Triphosphate (R01856, EC 3.1.5.1). Catalysed by dGTPase: Arnit_1091.
* GTP => Guanosine 3'-diphosphate 5'-triphosphate. ATP + GTP <=> AMP + Guanosine 3'-diphosphate 5'-triphosphate (R00429, EC 2.7.6.5). Catalysed by GTP diphosphokinase / guanosine-3',5'-bis(diphosphate) 3'-diphosphatase: Arnit_0918.
* Guanosine 3'-diphosphate 5'-triphosphate <=> Guanosine 3',5'-bis(diphosphate). Guanosine 3'-diphosphate 5'-triphosphate + H2O <=> Guanosine 3',5'-bis(diphosphate) + Orthophosphate (R03409, EC 3.6.1.11, 3.6.1.40). Catalysed by exopolyphosphatase / guanosine-5'-triphosphate,3'-diphosphate pyrophosphatase: Arnit_1786, Arnit_2253.
* Guanosine 3',5'-bis(diphosphate) <=> GDP. Guanosine 3',5'-bis(diphosphate) + H2O <=> GDP + Diphosphate (R00336, EC 3.1.7.2). Catalysed by GTP diphosphokinase / guanosine-3',5'-bis(diphosphate) 3'-diphosphatase: Arnit_0918; guanosine-3',5'-bis(diphosphate) 3'-pyrophosphohydrolase: Arnit_2157.
* GTP => 3',5'-Cyclic GMP. GTP <=> 3',5'-Cyclic GMP + Diphosphate (R00434, EC 4.6.1.1). Catalysed by adenylate cyclase: Arnit_0111, Arnit_2068, Arnit_3034.
* 3',5'-Cyclic GMP => GMP. 3',5'-Cyclic GMP + H2O <=> GMP (R01234, EC 3.1.4.17). Catalysed by 3',5'-cyclic-nucleotide phosphodiesterase: Arnit_0599.
* GTP => dGTP. GTP + Formate <=> dGTP + CO2 + H2O (R11633, EC 1.1.98.6). Catalysed by ribonucleoside-triphosphate reductase (formate): Arnit_1667.
* IDP <=> ITP. ATP + IDP <=> ADP + ITP (R00722, EC 2.7.4.6). Catalysed by nucleoside-diphosphate kinase: Arnit_2748.
* ITP => IMP. ITP + H2O <=> IMP + Diphosphate (R00720, EC 3.6.1.66). Catalysed by XTP/dITP diphosphohydrolase: Arnit_0821.
* alpha-D-Ribose 1-phosphate <=> D-Ribose 5-phosphate (R01057, EC 5.4.2.2). Catalysed by phosphoglucomutase: Arnit_0218; phosphomannomutase / phosphoglucomutase: Arnit_0104.
* XTP => Xanthosine 5'-phosphate. XTP + H2O <=> Xanthosine 5'-phosphate + Diphosphate (R02720, EC 3.6.1.66). Catalysed by XTP/dITP diphosphohydrolase: Arnit_0821.
* dIDP <=> dITP. ATP + dIDP <=> ADP + dITP (R03530, EC 2.7.4.6). Catalysed by nucleoside-diphosphate kinase: Arnit_2748.
* dITP => 2'-Deoxyinosine 5'-phosphate. dITP + H2O <=> 2'-Deoxyinosine 5'-phosphate + Diphosphate (R03531, EC 3.6.1.66). Catalysed by XTP/dITP diphosphohydrolase: Arnit_0821.
* 2',3'-Cyclic AMP => 3'-AMP. 2',3'-Cyclic AMP + H2O <=> 3'-AMP (R03537, EC 3.1.4.16). Catalysed by 2',3'-cyclic-nucleotide 2'-phosphodiesterase: Arnit_0683.
* 3'-AMP => Adenosine. 3'-AMP + H2O <=> Adenosine + Orthophosphate (R01562, EC 3.1.3.6). Catalysed by 5'/3'-nucleotidase: Arnit_3039.
* 2',3'-Cyclic GMP => Guanosine 3'-phosphate. 2',3'-Cyclic GMP + H2O <=> Guanosine 3'-phosphate (R05135, EC 3.1.4.16). Catalysed by 2',3'-cyclic-nucleotide 2'-phosphodiesterase: Arnit_0683.
* Guanosine 3'-phosphate => Guanosine. Guanosine 3'-phosphate + H2O <=> Guanosine + Orthophosphate (R02148, EC 3.1.3.6). Catalysed by 5'/3'-nucleotidase: Arnit_3039.
* Sulfate => Adenylyl sulfate. ATP + Sulfate <=> Diphosphate + Adenylyl sulfate (R00529, EC 2.7.7.4). Catalysed by sulfate adenylyltransferase subunit 1: Arnit_3091; sulfate adenylyltransferase subunit 2: Arnit_3090; sulfate adenylyltransferase: Arnit_2933.
* Adenylyl sulfate => 3'-Phosphoadenylyl sulfate. ATP + Adenylyl sulfate <=> ADP + 3'-Phosphoadenylyl sulfate (R00509, EC 2.7.1.25). Catalysed by adenylylsulfate kinase: Arnit_2077, Arnit_2932.
* Adenylyl sulfate => P1,P4-Bis(5'-adenosyl)tetraphosphate. Adenylyl sulfate + ATP <=> Sulfate + P1,P4-Bis(5'-adenosyl)tetraphosphate (R01618, EC 2.7.7.53). Catalysed by ATP adenylyltransferase: Arnit_1087.

## Modules complete in this genome
* Adenine ribonucleotide biosynthesis, IMP => ADP,ATP (M00049)
* Guanine ribonucleotide biosynthesis, IMP => GDP,GTP (M00050)
* Deoxyribonucleotide biosynthesis, ADP/GDP/CDP/UDP => dATP/dGTP/dCTP/dUTP (M00053)
* PRPP biosynthesis, ribose-5P => PRPP (M00005)
